KBase model GCF_000828895.1: Transport, Inner Membrane
Organism: Serpentinimonas raichei
23 reactions and 34 genes.
The model file names no subsystems; reactions are grouped by the subsystem or pathway that their identifiers have in BiGG, VMH, KEGG or MetaCyc, so a group may be only a fragment of its pathway.

1. ornithine transport via ABC system, EC 3.6.3.21
   H2O [cytosol] + ATP [cytosol] + Ornithine [extracellular space] → ADP [cytosol] + Phosphate [cytosol] + Ornithine [cytosol] + H+ [cytosol]
   Genes: SRAA_RS05090

2. Cob(1)alamin transport via ABC system, EC 3.6.3.33
   H2O [cytosol] + ATP [cytosol] + Cbl [extracellular space] → ADP [cytosol] + Phosphate [cytosol] + H+ [cytosol] + Cbl [cytosol]
   Genes: SRAA_RS02090 and SRAA_RS08245 and SRAA_RS02100 and SRAA_RS02070 and SRAA_RS06995

3. D-glucosamine transport via PEP:Pyr PTS
   Phosphoenolpyruvate [cytosol] + GLUM [extracellular space] ⇌ Pyruvate [cytosol] + D-Glucosamine phosphate [cytosol]
   Genes: SRAA_RS10540

4. D-fructose transport via PEP:Pyr PTS
   Phosphoenolpyruvate [cytosol] + D-Fructose [extracellular space] ⇌ Pyruvate [cytosol] + D-fructose-1-phosphate [cytosol]
   Genes: SRAA_RS10540

5. mannitol transport via PEP:Pyr PTS
   Phosphoenolpyruvate [cytosol] + D-Mannitol [extracellular space] ⇌ Pyruvate [cytosol] + D-mannitol-1-phosphate [cytosol]
   Genes: SRAA_RS10540

6. maltose transport via PEP:Pyr PTS
   Phosphoenolpyruvate [cytosol] + Maltose [extracellular space] ⇌ Pyruvate [cytosol] + maltose-6-phosphate [cytosol]
   Genes: SRAA_RS10540

7. sucrose transport via PEP:Pyr PTS
   Phosphoenolpyruvate [cytosol] + Sucrose [extracellular space] ⇌ Pyruvate [cytosol] + 6-Phosphosucrose [cytosol]
   Genes: SRAA_RS10540

8. Galactitol transport via PEP:Pyr PTS
   Phosphoenolpyruvate [cytosol] + Dulcose [extracellular space] ⇌ Pyruvate [cytosol] + Galactitol 1-phosphate [cytosol]
   Genes: SRAA_RS10540

9. N-Acetyl-D-glucosamine transport via PEP:Pyr PTS
   Phosphoenolpyruvate [cytosol] + N-Acetyl-D-glucosamine [extracellular space] ⇌ Pyruvate [cytosol] + N-Acetyl-D-glucosamine 6-phosphate [cytosol]
   Genes: SRAA_RS10540

10. arbutin transport via PEP:Pyr PTS
   Phosphoenolpyruvate [cytosol] + Ursin [extracellular space] ⇌ Pyruvate [cytosol] + Arbutin-6P [cytosol]
   Genes: SRAA_RS10540

11. D-sorbitol transport via PEP:Pyr PTS
   Phosphoenolpyruvate [cytosol] + Sorbitol [extracellular space] ⇌ Pyruvate [cytosol] + Sorbitol 6-phosphate [cytosol]
   Genes: SRAA_RS10540

12. D-mannose transport via PEP:Pyr PTS
   Phosphoenolpyruvate [cytosol] + D-Mannose [extracellular space] ⇌ Pyruvate [cytosol] + D-mannose-6-phosphate [cytosol]
   Genes: SRAA_RS10540

13. D-glucose transport via PEP:Pyr PTS
   D-Glucose [extracellular space] + Phosphoenolpyruvate [cytosol] ⇌ Pyruvate [cytosol] + D-glucose-6-phosphate [cytosol]
   Genes: SRAA_RS10540

14. trehalose transport via PEP:Pyr PTS
   Phosphoenolpyruvate [cytosol] + TRHL [extracellular space] ⇌ Pyruvate [cytosol] + Trehalose 6-phosphate [cytosol]
   Genes: SRAA_RS10540

15. ATP phosphohydrolase (glycerol-3-phosphate-importing), EC 3.6.3.20, 7.6.2.j
   H2O [cytosol] + ATP [cytosol] + Glycerol-3-phosphate [extracellular space] → ADP [cytosol] + Phosphate [cytosol] + H+ [cytosol] + Glycerol-3-phosphate [cytosol]
   Genes: SRAA_RS01210 or SRAA_RS01195 or SRAA_RS01205 or SRAA_RS01200

16. nonpolar-amino-acid-transporting ATPase, EC 3.6.3.22
   H2O [cytosol] + ATP [cytosol] + L-Leucine [extracellular space] → ADP [cytosol] + Phosphate [cytosol] + H+ [cytosol] + L-Leucine [cytosol]
   Genes: (SRAA_RS06070 and SRAA_RS08280 and SRAA_RS11365 and SRAA_RS10280) or SRAA_RS06090 or (SRAA_RS10270 and SRAA_RS06080 and SRAA_RS11375 and SRAA_RS08270) or (SRAA_RS11370 and SRAA_RS10260 and SRAA_RS06075 and SRAA_RS08285) or (SRAA_RS11380 and SRAA_RS08275 and SRAA_RS06085 and SRAA_RS10265)

17. ATP phosphohydrolase (polar-amino-acid-importing), EC 3.6.3.21
   H2O [cytosol] + ATP [cytosol] + L-Histidine [extracellular space] → ADP [cytosol] + Phosphate [cytosol] + H+ [cytosol] + L-Histidine [cytosol]
   Genes: SRAA_RS05085 or SRAA_RS05075 or SRAA_RS05080

18. spermidine transport via ABC system, EC 3.6.3.31
   H2O [cytosol] + ATP [cytosol] + Spermidine [extracellular space] → ADP [cytosol] + Phosphate [cytosol] + H+ [cytosol] + Spermidine [cytosol]
   Genes: SRAA_RS10995 and SRAA_RS10985 and SRAA_RS10990

19. ATP phosphohydrolase (polar-amino-acid-importing), EC 3.6.3.21
   H2O [cytosol] + ATP [cytosol] + L-Lysine [extracellular space] → ADP [cytosol] + Phosphate [cytosol] + L-Lysine [cytosol] + H+ [cytosol]
   Genes: SRAA_RS05090

20. putrescine transport via ABC system, EC 3.6.3.31
   H2O [cytosol] + ATP [cytosol] + Putrescine [extracellular space] → ADP [cytosol] + Phosphate [cytosol] + H+ [cytosol] + Putrescine [cytosol]
   Genes: SRAA_RS10995 and SRAA_RS10985 and SRAA_RS10990

21. nonpolar-amino-acid-transporting ATPase, EC 3.6.3.22
   H2O [cytosol] + ATP [cytosol] + L-Isoleucine [extracellular space] → ADP [cytosol] + Phosphate [cytosol] + H+ [cytosol] + L-Isoleucine [cytosol]
   Genes: (SRAA_RS06070 and SRAA_RS08280 and SRAA_RS11365 and SRAA_RS10280) or SRAA_RS06090 or (SRAA_RS06080 and SRAA_RS08270 and SRAA_RS11375 and SRAA_RS10270) or (SRAA_RS11370 and SRAA_RS10260 and SRAA_RS06075 and SRAA_RS08285) or (SRAA_RS11380 and SRAA_RS08275 and SRAA_RS06085 and SRAA_RS10265)

22. nonpolar-amino-acid-transporting ATPase, EC 3.6.3.22
   H2O [cytosol] + ATP [cytosol] + L-Valine [extracellular space] → ADP [cytosol] + Phosphate [cytosol] + H+ [cytosol] + L-Valine [cytosol]
   Genes: (SRAA_RS06070 and SRAA_RS08280 and SRAA_RS11365 and SRAA_RS10280) or SRAA_RS06090 or (SRAA_RS06080 and SRAA_RS11375 and SRAA_RS08270 and SRAA_RS10270) or (SRAA_RS11370 and SRAA_RS08285 and SRAA_RS10260 and SRAA_RS06075) or (SRAA_RS11380 and SRAA_RS08275 and SRAA_RS06085 and SRAA_RS10265)

23. manganese transport in via proton symport, EC 2.A.55.-.-
   Mn2+ [extracellular space] + H+ [extracellular space] → Mn2+ [cytosol] + H+ [cytosol]

Genes: SRAA_RS05090, SRAA_RS02090, SRAA_RS08245, SRAA_RS02100, SRAA_RS02070, SRAA_RS06995, SRAA_RS10540, SRAA_RS01210, SRAA_RS01195, SRAA_RS01205, SRAA_RS01200, SRAA_RS06070, SRAA_RS08280, SRAA_RS11365, SRAA_RS10280, SRAA_RS06090, SRAA_RS10270, SRAA_RS06080, SRAA_RS11375, SRAA_RS08270, SRAA_RS11370, SRAA_RS10260, SRAA_RS06075, SRAA_RS08285, SRAA_RS11380, SRAA_RS08275, SRAA_RS06085, SRAA_RS10265, SRAA_RS05085, SRAA_RS05075, SRAA_RS05080, SRAA_RS10995, SRAA_RS10985, SRAA_RS10990